# Chromatin organisation > post-translational histone modification > histone lysine methylation > class-I histone methyltransferase activities > PRC2 histone methylation complex > associated protein factors > histone H3 methylation reader (PWO)

Organism: Acer truncatum
Source: MapMan bin assignment (PLAZA 5.0)

Genes assigned to this bin (2):
- Atru.chr1.3627
- Atru.chr12.2007

Identifier: 12.3.3.2.1.2.6
Parent bin: Chromatin organisation > post-translational histone modification > histone lysine methylation > class-I histone methyltransferase activities > PRC2 histone methylation complex > associated protein factors
